One subsystem of EMBL GEMs Acidaminococcus timonensis Marseille P2764, a genome-scale metabolic model of Acidaminococcus timonensis Marseille P2764: 124 reactions and 11 genes.
The model file names no subsystems; reactions are grouped by the subsystem or pathway that their identifiers have in BiGG, VMH, KEGG or MetaCyc, so a group may be only a fragment of its pathway.

1. Acyl-(acyl carrier protein):phosphate acyltransferase (C12:0)
   Dodecanoyl-ACP (n-C12:0ACP) + H+ + Phosphate => Acyl carrier protein + Dodecanoly-phosphate (n-C12:0)  (cytosol)
   Genes: plsX [WP_071142363_1]

2. Acyl-phosphate:glycerol-3-phosphate acyltransferase (C12:0)
   Dodecanoly-phosphate (n-C12:0) + Glycerol 3-phosphate => 1-dodecanoyl-sn-glycerol 3-phosphate + H+ + Phosphate  (cytosol)
   Genes: plsY [WP_071142886_1]

3. 1-tetradecanoyl-sn-glycerol 3-phosphate O-acyltransferase (n-C12:0), EC 2.3.1.51
   1-dodecanoyl-sn-glycerol 3-phosphate + Dodecanoyl-ACP (n-C12:0ACP) => Acyl carrier protein + 1,2-didodecanoyl-sn-glycerol 3-phosphate  (cytosol)

4. CDP-diacylglycerol synthetase (n-C12:0), EC 2.7.7.41
   CTP + H+ + 1,2-didodecanoyl-sn-glycerol 3-phosphate => CDP-1,2-didodecanoylglycerol + Diphosphate  (cytosol)
   Genes: BQ5462_RS05445 [WP_071142390_1]

5. Phosphatidylglycerol synthase (n-C12:0), EC 2.7.8.5
   CDP-1,2-didodecanoylglycerol + Glycerol 3-phosphate => CMP + H+ + Phosphatidylglycerophosphate (didodecanoyl, n-C12:0)  (cytosol)

6. Phosphatidylglycerol phosphate phosphatase (n-C14:0), EC 3.1.3.27
   H2O + Phosphatidylglycerophosphate (didodecanoyl, n-C12:0) => Phosphatidylglycerol (didodecanoyl, n-C12:0) + Phosphate  (cytosol)

7. Phosphatidylserine syntase (n-C12:0), EC 2.7.8.8
   CDP-1,2-didodecanoylglycerol + L-Serine => CMP + H+ + Phosphatidylserine (didodecanoyl, n-C12:0)  (cytosol)
   Genes: pssA [WP_071142830_1]

8. Phosphatidylserine decarboxylase (n-C12:0), EC 4.1.1.65
   H+ + Phosphatidylserine (didodecanoyl, n-C12:0) => CO2 + Phosphatidylethanolamine (didodecanoyl, n-C12:0)  (cytosol)
   Genes: WP_071142831.1

9. Acyl-(acyl carrier protein):phosphate acyltransferase (C14:0)
   H+ + Myristoyl-ACP (n-C14:0ACP) + Phosphate => Acyl carrier protein + Tetradecanoyl-phosphate (n-C14:0)  (cytosol)
   Genes: plsX [WP_071142363_1]

10. Acyl-phosphate:glycerol-3-phosphate acyltransferase (C14:0)
   Glycerol 3-phosphate + Tetradecanoyl-phosphate (n-C14:0) => 1-tetradecanoyl-sn-glycerol 3-phosphate + H+ + Phosphate  (cytosol)
   Genes: plsY [WP_071142886_1]

11. 1-tetradecanoyl-sn-glycerol 3-phosphate O-acyltransferase (n-C14:0), EC 2.3.1.51
   1-tetradecanoyl-sn-glycerol 3-phosphate + Myristoyl-ACP (n-C14:0ACP) => Acyl carrier protein + 1,2-ditetradecanoyl-sn-glycerol 3-phosphate  (cytosol)

12. CDP-diacylglycerol synthetase (n-C14:0), EC 2.7.7.41
   CTP + H+ + 1,2-ditetradecanoyl-sn-glycerol 3-phosphate => CDP-1,2-ditetradecanoylglycerol + Diphosphate  (cytosol)
   Genes: BQ5462_RS05445 [WP_071142390_1]

13. Phosphatidylglycerol synthase (n-C14:0)
   CDP-1,2-ditetradecanoylglycerol + Glycerol 3-phosphate => CMP + H+ + Phosphatidylglycerophosphate (ditetradecanoyl, n-C14:0)  (cytosol)

14. Phosphatidylglycerol phosphate phosphatase (n-C14:0)
   H2O + Phosphatidylglycerophosphate (ditetradecanoyl, n-C14:0) => Phosphatidylglycerol (ditetradecanoyl, n-C14:0) + Phosphate  (cytosol)

15. Phosphatidylserine syntase (n-C14:0)
   CDP-1,2-ditetradecanoylglycerol + L-Serine => CMP + H+ + Phosphatidylserine (ditetradecanoyl, n-C14:0)  (cytosol)
   Genes: pssA [WP_071142830_1]

16. Phosphatidylserine decarboxylase (n-C14:0)
   H+ + Phosphatidylserine (ditetradecanoyl, n-C14:0) => CO2 + Phosphatidylethanolamine (ditetradecanoyl, n-C14:0)  (cytosol)
   Genes: WP_071142831.1

17. Acyl-(acyl carrier protein):phosphate acyltransferase (C14:1)
   H+ + Phosphate + Cis-tetradec-7-enoyl-[acyl-carrier protein] (n-C14:1) => Acyl carrier protein + Tetradecanoyl-phosphate (n-C14:1)  (cytosol)
   Genes: plsX [WP_071142363_1]

18. Acyl-phosphate:glycerol-3-phosphate acyltransferase (C14:1)
   Glycerol 3-phosphate + Tetradecanoyl-phosphate (n-C14:1) => 1-tetradec-7-enoyl-sn-glycerol 3-phosphate + H+ + Phosphate  (cytosol)
   Genes: plsY [WP_071142886_1]

19. 1-tetradec-7-enoyl-sn-glycerol 3-phosphate O-acyltransferase (n-C14:1), EC 2.3.1.51
   1-tetradec-7-enoyl-sn-glycerol 3-phosphate + Cis-tetradec-7-enoyl-[acyl-carrier protein] (n-C14:1) => Acyl carrier protein + 1,2-ditetradec-7-enoyl-sn-glycerol 3-phosphate  (cytosol)

20. CDP-diacylglycerol synthetase (n-C14:1), EC 2.7.7.41
   CTP + H+ + 1,2-ditetradec-7-enoyl-sn-glycerol 3-phosphate => CDP-1,2-ditetradec-7-enoylglycerol + Diphosphate  (cytosol)

21. Phosphatidylglycerol synthase (n-C14:1)
   CDP-1,2-ditetradec-7-enoylglycerol + Glycerol 3-phosphate => CMP + H+ + Phosphatidylglycerophosphate (ditetradec-7-enoyl, n-C14:1)  (cytosol)

22. Phosphatidylglycerol phosphate phosphatase (n-C14:1)
   H2O + Phosphatidylglycerophosphate (ditetradec-7-enoyl, n-C14:1) => Phosphatidylglycerol (ditetradec-7-enoyl, n-C14:1) + Phosphate  (cytosol)

23. Phosphatidylserine syntase (n-C14:1)
   CDP-1,2-ditetradec-7-enoylglycerol + L-Serine => CMP + H+ + Phosphatidylserine (ditetradec-7-enoyl, n-C14:1)  (cytosol)
   Genes: pssA [WP_071142830_1]

24. Phosphatidylserine decarboxylase (n-C14:1)
   H+ + Phosphatidylserine (ditetradec-7-enoyl, n-C14:1) => CO2 + Phosphatidylethanolamine (ditetradec-7-enoyl, n-C14:1)  (cytosol)
   Genes: WP_071142831.1

25. Acyl-(acyl carrier protein):phosphate acyltransferase (C16:0)
   H+ + Palmitoyl-ACP (n-C16:0ACP) + Phosphate => Acyl carrier protein + Hexadecanoyl-phosphate (n-C16:0)  (cytosol)
   Genes: plsX [WP_071142363_1]

26. Acyl-phosphate:glycerol-3-phosphate acyltransferase (C16:0)
   Glycerol 3-phosphate + Hexadecanoyl-phosphate (n-C16:0) => 1-hexadecanoyl-sn-glycerol 3-phosphate + H+ + Phosphate  (cytosol)
   Genes: plsY [WP_071142886_1]

27. 1-hexadecanoyl-sn-glycerol 3-phosphate O-acyltransferase (n-C16:0), EC 2.3.1.51
   1-hexadecanoyl-sn-glycerol 3-phosphate + Palmitoyl-ACP (n-C16:0ACP) => Acyl carrier protein + 1,2-dihexadecanoyl-sn-glycerol 3-phosphate  (cytosol)
   Genes: BQ5462_RS08435 [WP_071142890_1]

28. CDP-diacylglycerol synthetase (n-C16:0), EC 2.7.7.41
   CTP + H+ + 1,2-dihexadecanoyl-sn-glycerol 3-phosphate => CDP-1,2-dihexadecanoylglycerol + Diphosphate  (cytosol)
   Genes: BQ5462_RS05380 [WP_071142377_1] or BQ5462_RS05445 [WP_071142390_1]

29. Phosphatidylglycerol synthase (n-C16:0), EC 2.7.8.5
   CDP-1,2-dihexadecanoylglycerol + Glycerol 3-phosphate => CMP + H+ + Phosphatidylglycerophosphate (dihexadecanoyl, n-C16:0)  (cytosol)

30. Phosphatidylglycerol phosphate phosphatase (n-C16:0), EC 3.1.3.27
   H2O + Phosphatidylglycerophosphate (dihexadecanoyl, n-C16:0) => Phosphatidylglycerol (dihexadecanoyl, n-C16:0) + Phosphate  (cytosol)

31. Phosphatidylserine syntase (n-C16:0), EC 2.7.8.8
   CDP-1,2-dihexadecanoylglycerol + L-Serine => CMP + H+ + Phosphatidylserine (dihexadecanoyl, n-C16:0)  (cytosol)
   Genes: pssA [WP_071142830_1]

32. Phosphatidylserine decarboxylase (n-C16:0), EC 4.1.1.65
   H+ + Phosphatidylserine (dihexadecanoyl, n-C16:0) => CO2 + Phosphatidylethanolamine (dihexadecanoyl, n-C16:0)  (cytosol)
   Genes: WP_071142831.1

33. Acyl-(acyl carrier protein):phosphate acyltransferase (C16:1)
   H+ + Cis-hexadec-9-enoyl-[acyl-carrier protein] (n-C16:1) + Phosphate => Acyl carrier protein + Hexadecanoyl-phosphate (n-C16:1)  (cytosol)
   Genes: plsX [WP_071142363_1]

34. Acyl-phosphate:glycerol-3-phosphate acyltransferase (C16:1)
   Glycerol 3-phosphate + Hexadecanoyl-phosphate (n-C16:1) => 1-hexadec-9-enoyl-sn-glycerol 3-phosphate + H+ + Phosphate  (cytosol)
   Genes: plsY [WP_071142886_1]

35. 1-hexadec-7-enoyl-sn-glycerol 3-phosphate O-acyltransferase (n-C16:1), EC 2.3.1.51
   1-hexadec-9-enoyl-sn-glycerol 3-phosphate + Cis-hexadec-9-enoyl-[acyl-carrier protein] (n-C16:1) => Acyl carrier protein + 1,2-dihexadec-9-enoyl-sn-glycerol 3-phosphate  (cytosol)
   Genes: BQ5462_RS08435 [WP_071142890_1]

36. CDP-diacylglycerol synthetase (n-C16:1), EC 2.7.7.41
   CTP + H+ + 1,2-dihexadec-9-enoyl-sn-glycerol 3-phosphate => CDP-1,2-dihexadec-9-enoylglycerol + Diphosphate  (cytosol)
   Genes: BQ5462_RS05380 [WP_071142377_1] or BQ5462_RS05445 [WP_071142390_1]

37. Phosphatidylglycerol synthase (n-C16:1), EC 2.7.8.5
   CDP-1,2-dihexadec-9-enoylglycerol + Glycerol 3-phosphate => CMP + H+ + Phosphatidylglycerophosphate (dihexadec-9-enoyl, n-C16:1)  (cytosol)

38. Phosphatidylglycerol phosphate phosphatase (n-C16:1), EC 3.1.3.27
   H2O + Phosphatidylglycerophosphate (dihexadec-9-enoyl, n-C16:1) => Phosphatidylglycerol (dihexadec-9-enoyl, n-C16:1) + Phosphate  (cytosol)

39. Phosphatidylserine syntase (n-C16:1), EC 2.7.8.8
   CDP-1,2-dihexadec-9-enoylglycerol + L-Serine => CMP + H+ + Phosphatidylserine (dihexadec-9-enoyl, n-C16:1)  (cytosol)
   Genes: pssA [WP_071142830_1]

40. Phosphatidylserine decarboxylase (n-C16:1), EC 4.1.1.65
   H+ + Phosphatidylserine (dihexadec-9-enoyl, n-C16:1) => CO2 + Phosphatidylethanolamine (dihexadec-9enoyl, n-C16:1)  (cytosol)
   Genes: WP_071142831.1

41. Acyl-(acyl carrier protein):phosphate acyltransferase (C18:0)
   H+ + Octadecanoyl-ACP (n-C18:0ACP) + Phosphate => Acyl carrier protein + Octadecanoyl-phosphate (n-C18:0)  (cytosol)
   Genes: plsX [WP_071142363_1]

42. Acyl-phosphate:glycerol-3-phosphate acyltransferase (C18:0)
   Glycerol 3-phosphate + Octadecanoyl-phosphate (n-C18:0) => 1-octadecanoyl-sn-glycerol 3-phosphate + H+ + Phosphate  (cytosol)
   Genes: plsY [WP_071142886_1]

43. 1-octadecanoyl-sn-glycerol 3-phosphate O-acyltransferase (n-C18:0), EC 2.3.1.51
   1-octadecanoyl-sn-glycerol 3-phosphate + Octadecanoyl-ACP (n-C18:0ACP) => Acyl carrier protein + 1,2-dioctadecanoyl-sn-glycerol 3-phosphate  (cytosol)
   Genes: BQ5462_RS08435 [WP_071142890_1]

44. CDP-diacylglycerol synthetase (n-C18:0), EC 2.7.7.41
   CTP + H+ + 1,2-dioctadecanoyl-sn-glycerol 3-phosphate => CDP-1,2-dioctadecanoylglycerol + Diphosphate  (cytosol)
   Genes: BQ5462_RS05380 [WP_071142377_1] or BQ5462_RS05445 [WP_071142390_1]

45. Phosphatidylglycerol synthase (n-C18:0), EC 2.7.8.5
   CDP-1,2-dioctadecanoylglycerol + Glycerol 3-phosphate => CMP + H+ + Phosphatidylglycerophosphate (dioctadecanoyl, n-C18:0)  (cytosol)

46. Phosphatidylglycerol phosphate phosphatase (n-C18:0), EC 3.1.3.27
   H2O + Phosphatidylglycerophosphate (dioctadecanoyl, n-C18:0) => Phosphatidylglycerol (dioctadecanoyl, n-C18:0) + Phosphate  (cytosol)

47. Phosphatidylserine syntase (n-C18:0), EC 2.7.8.8
   CDP-1,2-dioctadecanoylglycerol + L-Serine => CMP + H+ + Phosphatidylserine (dioctadecanoyl, n-C18:0)  (cytosol)
   Genes: pssA [WP_071142830_1]

48. Phosphatidylserine decarboxylase (n-C18:0), EC 4.1.1.65
   H+ + Phosphatidylserine (dioctadecanoyl, n-C18:0) => CO2 + Phosphatidylethanolamine (dioctadecanoyl, n-C18:0)  (cytosol)
   Genes: WP_071142831.1

49. Acyl-(acyl carrier protein):phosphate acyltransferase (C18:1)
   H+ + Cis-octadec-11-enoyl-[acyl-carrier protein] (n-C18:1) + Phosphate => Acyl carrier protein + Octadecanoyl-phosphate (n-C18:1)  (cytosol)
   Genes: plsX [WP_071142363_1]

50. Acyl-phosphate:glycerol-3-phosphate acyltransferase (C18:1)
   Glycerol 3-phosphate + Octadecanoyl-phosphate (n-C18:1) => 1-octadec-11-enoyl-sn-glycerol 3-phosphate + H+ + Phosphate  (cytosol)
   Genes: plsY [WP_071142886_1]

51. 1-octadec-7-enoyl-sn-glycerol 3-phosphate O-acyltransferase (n-C18:1), EC 2.3.1.51
   1-octadec-11-enoyl-sn-glycerol 3-phosphate + Cis-octadec-11-enoyl-[acyl-carrier protein] (n-C18:1) => Acyl carrier protein + 1,2-dioctadec-11-enoyl-sn-glycerol 3-phosphate  (cytosol)
   Genes: BQ5462_RS08435 [WP_071142890_1]

52. CDP-diacylglycerol synthetase (n-C18:1), EC 2.7.7.41
   CTP + H+ + 1,2-dioctadec-11-enoyl-sn-glycerol 3-phosphate => CDP-1,2-dioctadec-11-enoylglycerol + Diphosphate  (cytosol)
   Genes: BQ5462_RS05380 [WP_071142377_1] or BQ5462_RS05445 [WP_071142390_1]

53. Phosphatidylglycerol synthase (n-C18:1), EC 2.7.8.5
   CDP-1,2-dioctadec-11-enoylglycerol + Glycerol 3-phosphate => CMP + H+ + Phosphatidylglycerophosphate (dioctadec-11-enoyl, n-C18:1)  (cytosol)

54. Phosphatidylserine syntase (n-C18:1), EC 2.7.8.8
   CDP-1,2-dioctadec-11-enoylglycerol + L-Serine => CMP + H+ + Phosphatidylserine (dioctadec-11-enoyl, n-C18:1)  (cytosol)
   Genes: pssA [WP_071142830_1]

55. Phosphatidylserine decarboxylase (n-C18:1), EC 4.1.1.65
   H+ + Phosphatidylserine (dioctadec-11-enoyl, n-C18:1) => CO2 + Phosphatidylethanolamine (dioctadec-11-enoyl, n-C18:1)  (cytosol)
   Genes: WP_071142831.1

56. Aldose reductase (acetol)
   Acetol + H+ + NADH => (R)-Propane-1,2-diol + NAD+  (cytosol)
   Genes: BQ5462_RS07510 [WP_071142738_1]

57. Diacylglycerol kinase (n-C12:0)
   1,2-Diacyl-sn-glycerol (didodecanoyl, n-C12:0) + ATP => ADP + H+ + 1,2-didodecanoyl-sn-glycerol 3-phosphate  (cytosol)
   Genes: BQ5462_RS02015 [WP_071141793_1]

58. Diacylglycerol kinase (n-C14:0)
   1,2-Diacyl-sn-glycerol (ditetradecanoyl, n-C14:0) + ATP => ADP + H+ + 1,2-ditetradecanoyl-sn-glycerol 3-phosphate  (cytosol)
   Genes: BQ5462_RS02015 [WP_071141793_1]

59. Diacylglycerol kinase (n-C14:1)
   1,2-Diacyl-sn-glycerol (ditetradec-7-enoyl, n-C14:1) + ATP => ADP + H+ + 1,2-ditetradec-7-enoyl-sn-glycerol 3-phosphate  (cytosol)
   Genes: BQ5462_RS02015 [WP_071141793_1]

60. Diacylglycerol kinase (n-C16:0), EC 2.7.1.107
   1,2-Diacyl-sn-glycerol (dihexadecanoyl, n-C16:0) + ATP => ADP + H+ + 1,2-dihexadecanoyl-sn-glycerol 3-phosphate  (cytosol)
   Genes: BQ5462_RS02015 [WP_071141793_1]

61. Diacylglycerol kinase (n-C16:1)
   1,2-Diacyl-sn-glycerol (dihexadec-9-enoyl, n-C16:1) + ATP => ADP + H+ + 1,2-dihexadec-9-enoyl-sn-glycerol 3-phosphate  (cytosol)
   Genes: BQ5462_RS02015 [WP_071141793_1]

62. Diacylglycerol kinase (n-C18:0)
   1,2-Diacyl-sn-glycerol (dioctadecanoyl, n-C18:0) + ATP => ADP + H+ + 1,2-dioctadecanoyl-sn-glycerol 3-phosphate  (cytosol)
   Genes: BQ5462_RS02015 [WP_071141793_1]

63. Diacylglycerol kinase (n-C18:1)
   1,2-Diacyl-sn-glycerol (dioctadec-11-enoyl, n-C18:1) + ATP => ADP + H+ + 1,2-dioctadec-11-enoyl-sn-glycerol 3-phosphate  (cytosol)
   Genes: BQ5462_RS02015 [WP_071141793_1]

64. Lysophospholipase L2 (2-acylglycerophosphotidate, n-C12:0), EC 3.1.1.5
   2-dodecanoyl-sn-glycerol 3-phosphate + H2O => Dodecanoate (n-C12:0) + Glycerol 3-phosphate + 2 H+  (cytosol)

65. Glycerol-3-phosphate acyltransferase (C12:0), EC 2.3.1.15
   Dodecanoyl-ACP (n-C12:0ACP) + Glycerol 3-phosphate => 1-dodecanoyl-sn-glycerol 3-phosphate + Acyl carrier protein  (cytosol)
   Genes: plsX [WP_071142363_1]

66. Glycerol-3-phosphate acyltransferase (C14:0), EC 2.3.1.15
   Glycerol 3-phosphate + Myristoyl-ACP (n-C14:0ACP) => 1-tetradecanoyl-sn-glycerol 3-phosphate + Acyl carrier protein  (cytosol)
   Genes: plsX [WP_071142363_1]

67. Glycerol-3-phosphate acyltransferase (C16:0), EC 2.3.1.15
   Glycerol 3-phosphate + Palmitoyl-ACP (n-C16:0ACP) => 1-hexadecanoyl-sn-glycerol 3-phosphate + Acyl carrier protein  (cytosol)
   Genes: plsX [WP_071142363_1] or plsY [WP_071142886_1]

68. Glycerol-3-phosphate acyltransferase (C16:1), EC 2.3.1.15
   Glycerol 3-phosphate + Cis-hexadec-9-enoyl-[acyl-carrier protein] (n-C16:1) => 1-hexadec-9-enoyl-sn-glycerol 3-phosphate + Acyl carrier protein  (cytosol)
   Genes: plsX [WP_071142363_1] or plsY [WP_071142886_1]

69. Glycerol-3-phosphate acyltransferase (C18:0), EC 2.3.1.15
   Glycerol 3-phosphate + Octadecanoyl-ACP (n-C18:0ACP) => 1-octadecanoyl-sn-glycerol 3-phosphate + Acyl carrier protein  (cytosol)
   Genes: plsX [WP_071142363_1] or plsY [WP_071142886_1]

70. Glycerol-3-phosphate acyltransferase (C18:1), EC 2.3.1.15
   Glycerol 3-phosphate + Cis-octadec-11-enoyl-[acyl-carrier protein] (n-C18:1) => 1-octadec-11-enoyl-sn-glycerol 3-phosphate + Acyl carrier protein  (cytosol)
   Genes: plsX [WP_071142363_1] or plsY [WP_071142886_1]

71. Glycerol-3-phosphate dehydrogenase (NAD), EC 1.1.1.94
   Glycerol 3-phosphate + NAD+ <=> Dihydroxyacetone phosphate + H+ + NADH  (cytosol)
   Genes: BQ5462_RS04220 [WP_071142187_1] or BQ5462_RS08410 [WP_071142885_1]

72. Lysophospholipase L2 (2-acylglycerophosphotidate, n-C14:0), EC 3.1.1.5
   2-tetradecanoyl-sn-glycerol 3-phosphate + H2O => Glycerol 3-phosphate + 2 H+ + Tetradecanoate (n-C14:0)  (cytosol)

73. Lysophospholipase L2 (2-acylglycerophosphotidate, n-C16:0), EC 3.1.1.5
   2-hexadecanoyl-sn-glycerol 3-phosphate + H2O => Glycerol 3-phosphate + 2 H+ + Hexadecanoate (n-C16:0)  (cytosol)

74. Lysophospholipase L2 (2-acylglycerophosphotidate, n-C16:1)
   2-hexadec-9-enoyl-sn-glycerol 3-phosphate + H2O => Glycerol 3-phosphate + 2 H+ + Hexadecenoate (n-C16:1)  (cytosol)

75. Lysophospholipase L2 (2-acylglycerophosphotidate, n-C18:0), EC 3.1.1.5
   2-octadecanoyl-sn-glycerol 3-phosphate + H2O => Glycerol 3-phosphate + 2 H+ + Octadecanoate (n-C18:0)  (cytosol)

76. Lysophospholipase L2 (2-acylglycerophosphotidate, n-C18:1)
   2-octadec-11-enoyl-sn-glycerol 3-phosphate + H2O => Glycerol 3-phosphate + 2 H+ + Octadecenoate (n-C18:1)  (cytosol)

77. 2-acyl-glycerophospho-glycerol acyltransferase (n-C18:1)
   2-Acyl-sn-glycero-3-phosphoglycerol (n-C18:1) + ATP + Octadecenoate (n-C18:1) => AMP + Phosphatidylglycerol (dioctadec-11-enoyl, n-C18:1) + Diphosphate  (cytosol)

78. Phosphatidylglycerol phosphate phosphatase (periplasm, n-C14:0), EC 3.1.3.27
   H2O + Phosphatidylglycerophosphate (didodecanoyl, n-C12:0) => Phosphatidylglycerol (didodecanoyl, n-C12:0) + Phosphate  (periplasm)

79. Cardiolipin synthase (periplasmic, n-C12:0)
   2 Phosphatidylglycerol (didodecanoyl, n-C12:0) <=> Cardiolipin (tetradodecanoyl, n-C12:0) + Glycerol  (periplasm)

80. Cardiolipin hydrolase (periplasm, n-C12:0)
   Cardiolipin (tetradodecanoyl, n-C12:0) + H2O => H+ + 1,2-didodecanoyl-sn-glycerol 3-phosphate + Phosphatidylglycerol (didodecanoyl, n-C12:0)  (periplasm)

81. Phosphatidate phosphatase (periplasmic, n-C12:0)
   H2O + 1,2-didodecanoyl-sn-glycerol 3-phosphate => 1,2-Diacyl-sn-glycerol (didodecanoyl, n-C12:0) + Phosphate  (periplasm)

82. Phospholipase A1 (phosphatidate, n-C12:0) (periplasm), EC 3.1.1.32
   H2O + 1,2-didodecanoyl-sn-glycerol 3-phosphate => 2-dodecanoyl-sn-glycerol 3-phosphate + Dodecanoate (n-C12:0)  (periplasm)

83. Cardiolipin synthase (periplasmic, n-C14:0)
   2 Phosphatidylglycerol (ditetradecanoyl, n-C14:0) <=> Cardiolipin (tetratetradecanoyl, n-C14:0) + Glycerol  (periplasm)

84. Cardiolipin hydrolase (periplasm, n-C14:0)
   Cardiolipin (tetratetradecanoyl, n-C14:0) + H2O => H+ + 1,2-ditetradecanoyl-sn-glycerol 3-phosphate + Phosphatidylglycerol (ditetradecanoyl, n-C14:0)  (periplasm)

85. Phosphatidate phosphatase (periplasmic, n-C14:0)
   H2O + 1,2-ditetradecanoyl-sn-glycerol 3-phosphate => 1,2-Diacyl-sn-glycerol (ditetradecanoyl, n-C14:0) + Phosphate  (periplasm)

86. Phospholipase A1 (phosphatidate, n-C14:0) (periplasm), EC 3.1.1.32
   H2O + 1,2-ditetradecanoyl-sn-glycerol 3-phosphate => 2-tetradecanoyl-sn-glycerol 3-phosphate + Tetradecanoate (n-C14:0)  (periplasm)

87. Cardiolipin synthase (periplasmic, n-C14:1)
   2 Phosphatidylglycerol (ditetradec-7-enoyl, n-C14:1) <=> Cardiolipin (tetratetradec-7-enoyl, n-C14:1) + Glycerol  (periplasm)

88. Cardiolipin hydrolase (periplasm, n-C14:1)
   Cardiolipin (tetratetradec-7-enoyl, n-C14:1) + H2O => H+ + 1,2-ditetradec-7-enoyl-sn-glycerol 3-phosphate + Phosphatidylglycerol (ditetradec-7-enoyl, n-C14:1)  (periplasm)

89. Phosphatidate phosphatase (periplasmic, n-C14:1)
   H2O + 1,2-ditetradec-7-enoyl-sn-glycerol 3-phosphate => 1,2-Diacyl-sn-glycerol (ditetradec-7-enoyl, n-C14:1) + Phosphate  (periplasm)

90. Cardiolipin synthase (periplasmic, n-C16:0)
   2 Phosphatidylglycerol (dihexadecanoyl, n-C16:0) <=> Cardiolipin (tetrahexadecanoyl, n-C16:0) + Glycerol  (periplasm)

91. Cardiolipin hydrolase (periplasm, n-C16:0)
   Cardiolipin (tetrahexadecanoyl, n-C16:0) + H2O => H+ + 1,2-dihexadecanoyl-sn-glycerol 3-phosphate + Phosphatidylglycerol (dihexadecanoyl, n-C16:0)  (periplasm)

92. Phosphatidate phosphatase (periplasmic, n-C16:0), EC 3.1.3.4
   H2O + 1,2-dihexadecanoyl-sn-glycerol 3-phosphate => 1,2-Diacyl-sn-glycerol (dihexadecanoyl, n-C16:0) + Phosphate  (periplasm)

93. Phospholipase A1 (phosphatidate, n-C16:0) (periplasm), EC 3.1.1.32
   H2O + 1,2-dihexadecanoyl-sn-glycerol 3-phosphate => 2-hexadecanoyl-sn-glycerol 3-phosphate + Hexadecanoate (n-C16:0)  (periplasm)

94. Cardiolipin synthase (periplasmic, n-C16:1)
   2 Phosphatidylglycerol (dihexadec-9-enoyl, n-C16:1) <=> Cardiolipin (tetrahexadec-9-enoyl, n-C16:1) + Glycerol  (periplasm)

95. Cardiolipin hydrolase (periplasm, n-C16:1)
   Cardiolipin (tetrahexadec-9-enoyl, n-C16:1) + H2O => H+ + 1,2-dihexadec-9-enoyl-sn-glycerol 3-phosphate + Phosphatidylglycerol (dihexadec-9-enoyl, n-C16:1)  (periplasm)

96. Phosphatidate phosphatase (periplasmic, n-C16:1)
   H2O + 1,2-dihexadec-9-enoyl-sn-glycerol 3-phosphate => 1,2-Diacyl-sn-glycerol (dihexadec-9-enoyl, n-C16:1) + Phosphate  (periplasm)

97. Phospholipase A1 (phosphatidate, n-C16:1) (periplasm)
   H2O + 1,2-dihexadec-9-enoyl-sn-glycerol 3-phosphate => 2-hexadec-9-enoyl-sn-glycerol 3-phosphate + Hexadecenoate (n-C16:1)  (periplasm)

98. Phospholipase A2 (phosphatidylglycerol, n-C16:1) (periplasm)
   H2O + Phosphatidylglycerol (dihexadec-9-enoyl, n-C16:1) => 1-Acyl-sn-glycero-3-phosphoglycerol (n-C16:1) + H+ + Hexadecenoate (n-C16:1)  (periplasm)

99. Lysophospholipase L1 (2-acylglycerophosphoglycerol, n-C16:1) (periplasm)
   1-Acyl-sn-glycero-3-phosphoglycerol (n-C16:1) + H2O => Glycerophosphoglycerol + H+ + Hexadecenoate (n-C16:1)  (periplasm)

100. Cardiolipin synthase (periplasmic, n-C18:0)
   2 Phosphatidylglycerol (dioctadecanoyl, n-C18:0) <=> Cardiolipin (tetraoctadecanoyl, n-C18:0) + Glycerol  (periplasm)

101. Cardiolipin hydrolase (periplasm, n-C18:0)
   Cardiolipin (tetraoctadecanoyl, n-C18:0) + H2O => H+ + 1,2-dioctadecanoyl-sn-glycerol 3-phosphate + Phosphatidylglycerol (dioctadecanoyl, n-C18:0)  (periplasm)

102. Phosphatidate phosphatase (periplasmic, n-C18:0)
   H2O + 1,2-dioctadecanoyl-sn-glycerol 3-phosphate => 1,2-Diacyl-sn-glycerol (dioctadecanoyl, n-C18:0) + Phosphate  (periplasm)

103. Phospholipase A1 (phosphatidate, n-C18:0) (periplasm), EC 3.1.1.32
   H2O + 1,2-dioctadecanoyl-sn-glycerol 3-phosphate => 2-octadecanoyl-sn-glycerol 3-phosphate + Octadecanoate (n-C18:0)  (periplasm)

104. Cardiolipin synthase (periplasmic, n-C18:1)
   2 Phosphatidylglycerol (dioctadec-11-enoyl, n-C18:1) <=> Cardiolipin (tetraoctadec-11-enoyl, n-C18:1) + Glycerol  (periplasm)

105. Cardiolipin hydrolase (periplasm, n-C18:1)
   Cardiolipin (tetraoctadec-11-enoyl, n-C18:1) + H2O => H+ + 1,2-dioctadec-11-enoyl-sn-glycerol 3-phosphate + Phosphatidylglycerol (dioctadec-11-enoyl, n-C18:1)  (periplasm)

106. Phosphatidate phosphatase (periplasmic, n-C18:1)
   H2O + 1,2-dioctadec-11-enoyl-sn-glycerol 3-phosphate => 1,2-Diacyl-sn-glycerol (dioctadec-11-enoyl, n-C18:1) + Phosphate  (periplasm)

107. Phospholipase A1 (phosphatidate, n-C18:1) (periplasm)
   H2O + 1,2-dioctadec-11-enoyl-sn-glycerol 3-phosphate => 2-octadec-11-enoyl-sn-glycerol 3-phosphate + Octadecenoate (n-C18:1)  (periplasm)

108. Phospholipase A1 (phosphatidylglycerol, n-C18:1) (periplasm)
   H2O + Phosphatidylglycerol (dioctadec-11-enoyl, n-C18:1) => 2-Acyl-sn-glycero-3-phosphoglycerol (n-C18:1) + H+ + Octadecenoate (n-C18:1)  (periplasm)

109. Phosphatidylglycerol phosphate phosphatase (periplasm, n-C14:0)
   H2O + Phosphatidylglycerophosphate (ditetradecanoyl, n-C14:0) => Phosphatidylglycerol (ditetradecanoyl, n-C14:0) + Phosphate  (periplasm)

110. Phosphatidylglycerol phosphate phosphatase (periplasm, n-C14:1)
   H2O + Phosphatidylglycerophosphate (ditetradec-7-enoyl, n-C14:1) => Phosphatidylglycerol (ditetradec-7-enoyl, n-C14:1) + Phosphate  (periplasm)

111. Phosphatidylglycerol phosphate phosphatase (periplasm, n-C16:0), EC 3.1.3.27
   H2O + Phosphatidylglycerophosphate (dihexadecanoyl, n-C16:0) => Phosphatidylglycerol (dihexadecanoyl, n-C16:0) + Phosphate  (periplasm)

112. Phosphatidylglycerol phosphate phosphatase (periplasm, n-C16:1), EC 3.1.3.27
   H2O + Phosphatidylglycerophosphate (dihexadec-9-enoyl, n-C16:1) => Phosphatidylglycerol (dihexadec-9-enoyl, n-C16:1) + Phosphate  (periplasm)

113. Phosphatidylglycerol phosphate phosphatase (periplasm, n-C18:0), EC 3.1.3.27
   H2O + Phosphatidylglycerophosphate (dioctadecanoyl, n-C18:0) => Phosphatidylglycerol (dioctadecanoyl, n-C18:0) + Phosphate  (periplasm)

114. Phosphatidylglycerol phosphate phosphatase (periplasm, n-C18:1), EC 3.1.3.27
   H2O + Phosphatidylglycerophosphate (dioctadec-11-enoyl, n-C18:1) => Phosphatidylglycerol (dioctadec-11-enoyl, n-C18:1) + Phosphate  (periplasm)

115. Phospholipase A2 (phosphatidylethanolamine, n-C12:0) (periplasm)
   H2O + Phosphatidylethanolamine (didodecanoyl, n-C12:0) => 1-Acyl-sn-glycero-3-phosphoethanolamine (n-C12:0) + Dodecanoate (n-C12:0) + H+  (periplasm)

116. Lysophospholipase L1 (2-acylglycerophosphoethanolamine, n-C12:0) (periplasm)
   1-Acyl-sn-glycero-3-phosphoethanolamine (n-C12:0) + H2O => Dodecanoate (n-C12:0) + Sn-Glycero-3-phosphoethanolamine + H+  (periplasm)

117. Phospholipase A2 (phosphatidylethanolamine, n-C14:0) (periplasm)
   H2O + Phosphatidylethanolamine (ditetradecanoyl, n-C14:0) => 1-Acyl-sn-glycero-3-phosphoethanolamine (n-C14:0) + H+ + Tetradecanoate (n-C14:0)  (periplasm)

118. Lysophospholipase L1 (2-acylglycerophosphoethanolamine, n-C14:0) (periplasm)
   1-Acyl-sn-glycero-3-phosphoethanolamine (n-C14:0) + H2O => Sn-Glycero-3-phosphoethanolamine + H+ + Tetradecanoate (n-C14:0)  (periplasm)

119. Phospholipase A2 (phosphatidylethanolamine, n-C14:1) (periplasm)
   H2O + Phosphatidylethanolamine (ditetradec-7-enoyl, n-C14:1) => 1-Acyl-sn-glycero-3-phosphoethanolamine (n-C14:1) + H+ + Tetradecenoate (n-C14:1)  (periplasm)

120. Lysophospholipase L1 (2-acylglycerophosphoethanolamine, n-C14:1) (periplasm)
   1-Acyl-sn-glycero-3-phosphoethanolamine (n-C14:1) + H2O => Sn-Glycero-3-phosphoethanolamine + H+ + Tetradecenoate (n-C14:1)  (periplasm)

121. Phospholipase A2 (phosphatidylethanolamine, n-C16:0) (periplasm)
   H2O + Phosphatidylethanolamine (dihexadecanoyl, n-C16:0) => 1-Acyl-sn-glycero-3-phosphoethanolamine (n-C16:0) + H+ + Hexadecanoate (n-C16:0)  (periplasm)

122. Lysophospholipase L1 (2-acylglycerophosphoethanolamine, n-C16:0) (periplasm)
   1-Acyl-sn-glycero-3-phosphoethanolamine (n-C16:0) + H2O => Sn-Glycero-3-phosphoethanolamine + H+ + Hexadecanoate (n-C16:0)  (periplasm)

123. Phospholipase A2 (phosphatidylethanolamine, n-C18:0) (periplasm)
   H2O + Phosphatidylethanolamine (dioctadecanoyl, n-C18:0) => 1-Acyl-sn-glycero-3-phosphoethanolamine (n-C18:0) + H+ + Octadecanoate (n-C18:0)  (periplasm)

124. Lysophospholipase L1 (2-acylglycerophosphoethanolamine, n-C18:0) (periplasm)
   1-Acyl-sn-glycero-3-phosphoethanolamine (n-C18:0) + H2O => Sn-Glycero-3-phosphoethanolamine + H+ + Octadecanoate (n-C18:0)  (periplasm)

Genes: plsX, BQ5462_RS08435, BQ5462_RS07510, plsY, BQ5462_RS02015, BQ5462_RS05445, BQ5462_RS05380, BQ5462_RS04220, BQ5462_RS08410, WP_071142831.1, pssA

Subsystem: Glycerophospholipid metabolism